L-serine biosynthesis I

Organism: Manihot esculenta
Source: CassavaCyc enzyme list, placed on PMN pathways by enzyme name (computationally predicted pathway/genome database)

Reaction steps:
1. 3-phospho-D-glycerate + NAD+ <=> H+ + 3-phosphooxypyruvate + NADH (EC 1.1.1.95; PGLYCDEHYDROG-RXN)
   enzyme: D-3-phosphoglycerate dehydrogenase, encoded by Manes.10G074000, Manes.16G045550, Manes.05G177600, Manes.07G069600
2. L-glutamate + 3-phosphooxypyruvate <=> O-phospho-L-serine + 2-oxoglutarate (EC 2.6.1.52; PSERTRANSAM-RXN)
   enzyme: 3-phosphoserine aminotransferase, encoded by Manes.01G153800, Manes.02G112800
3. O-phospho-L-serine + H2O => L-serine + phosphate (EC 3.1.3.3; RXN0-5114; location: periplasm (sensu Gram-negative Bacteria), cytosol)
   no enzyme is linked to this step in the database

Genes (6): Manes.10G074000, Manes.16G045550, Manes.05G177600, Manes.07G069600, Manes.01G153800, Manes.02G112800

Identifier: SERSYN-PWY
Pathway class: L-serine Biosynthesis
Linked pathways: 3-phospho-D-glycerate -> glycolysis I (from glucose 6-phosphate); L-serine -> L-tryptophan biosynthesis -> glycine biosynthesis I -> L-cysteine biosynthesis I; 3-phospho-D-glycerate -> Glycolysis
Evidence in the reference record: experimental

Summary (from the reference record of this pathway):
Serine biosynthesis in plants proceeds by two pathways, the so called phosphorylated pathway and the glycolate pathway. In the phosphorylated pathway (depicted here), serine is derived from 3-phosphoglycerate, an intermediate of glycolysis. This pathway also operates in bacteria, yeast, and animals. In the glycolate pathway, which is part of photorespiration (photorespiration), serine is derived from glycolate via glycine. The glycolate pathway dominates in the photosynthetic tissues. Most of the serine produced in this pathway continues with the photorespiration pathway and is returned to Calvin cycle via hydroxypyruvate and glycerate. The phosphorylated pathway is thought to contribute to serine biosynthesis in the dark and in non-photosynthetic tissues. Genes of the phosphorylated pathway are upregulated by high salinity, flood and cold. It indicates that the phosphorylated pathway is also important in supplying serine under environmental stresses.
